One subsystem of 293424.3 (emmamglass/bacterialvaginosis_interactions), a genome-scale metabolic model of uncultured Gardnerella sp.: 61 reactions.
The model file names no subsystems; reactions are grouped by the subsystem or pathway that their identifiers have in BiGG, VMH, KEGG or MetaCyc, so a group may be only a fragment of its pathway.

1. Acyl-[acyl-carrier-protein] transporter, mitochondrial
   hexadecanoyl-acp [extracellular] ⇌ hexadecanoyl-acp [cytosol]

2. farnesyl diphosphate transport (mitochondrial)
   Farnesyldiphosphate [extracellular] ⇌ Farnesyldiphosphate [cytosol]

3. Sulfite Reductase (methylmenaquinone)
   Sulfite [extracellular] + 3 methymenaquinol 7 [extracellular] ⇌ 3 methylmenaquinone 7 [cytosol] + 3 H2O [cytosol] + H2S [cytosol]

4. Tetrathionate Reductase
   Tetrathionate [extracellular] + methymenaquinol 7 [extracellular] ⇌ 2 H2S2O3 [cytosol] + methylmenaquinone 7 [cytosol]

5. Fe (III) Reductase (methylmenaquinone 7: 2H per 2 e-)
   2 fe3 [extracellular] + methymenaquinol 7 [extracellular] ⇌ 2 H+ [cytosol] + 2 Fe2+ [cytosol] + methylmenaquinone 7 [cytosol]

6. Co(III) Reductase: S. oneidensis
   methymenaquinol 7 [extracellular] + 2 Co3+ [extracellular] ⇌ 2 H+ [cytosol] + 2 Co2+ [cytosol] + methylmenaquinone 7 [cytosol]

7. citrate transport in via Co complex
   H+ [extracellular] + Citrate [extracellular] + Co2+ [extracellular] ⇌ H+ [cytosol] + Citrate [cytosol] + Co2+ [cytosol]

8. JM_Cre_733
   Oxaloacetate [extracellular] + H+ [extracellular] + Citrate [extracellular] ⇌ Oxaloacetate [cytosol] + H+ [cytosol] + Citrate [cytosol]

9. Trans-Rxnbwi-115486.Ce.Maizeexp.D-Ala-D-Ala_D-Ala-D-Ala
   Ala-Ala [extracellular] ⇌ Ala-Ala [cytosol]

10. rxn43341_c, EC 7.2.4.2
   Oxaloacetate [extracellular] + H+ [extracellular] + 2 Na+ [extracellular] ⇌ CO2 [cytosol] + Pyruvate [cytosol] + 2 Na+ [cytosol]

11. TRANS-RXN0-480.cp
   Selenocysteine [extracellular] ⇌ Selenocysteine [cytosol]

12. 3-methyl-2-oxobutanoate transport, diffusion, mitochondrial
   3-Methyl-2-oxobutanoate [extracellular] ⇌ 3-Methyl-2-oxobutanoate [cytosol]

13. UDP-N-acetyl-D-glucosamine transport via diffusion (extracellular to periplasm)
   UDP-N-acetylglucosamine [extracellular] ⇌ UDP-N-acetylglucosamine [cytosol]

14. fructoselysine transporter via diffusion (extracellular)
   fructoselysine [extracellular] ⇌ fructoselysine [cytosol]

15. Fructoselysine transport via proton symport (periplasm)
   fructoselysine [extracellular] + H+ [extracellular] ⇌ H+ [cytosol] + fructoselysine [cytosol]

16. catechol transport via diffusion ( periplasm)
   Catechol [extracellular] ⇌ Catechol [cytosol]

17. -
   Malonyl-CoA [extracellular] ⇌ Malonyl-CoA [cytosol]

18. TRANS-RXN0-479.cp
   Selenite [extracellular] + H2O [extracellular] + ATP [cytosol] ⇌ ADP [cytosol] + Phosphate [cytosol] + H+ [cytosol] + Selenite [cytosol]

19. fatty acid peroxisomal transport
   tetracosanoate [extracellular] ⇌ tetracosanoate [cytosol]

20. LalaDgluMdapDala (pentapeptide) transport via diffusion (extracellular to periplasm)
   L-alanine-D-glutamate-meso-2,6-diaminoheptanedioate-D-alanine [extracellular] ⇌ L-alanine-D-glutamate-meso-2,6-diaminoheptanedioate-D-alanine [cytosol]

21. Chloride/Proton Antiport
   2 Cl- [extracellular] + H+ [extracellular] ⇌ H+ [cytosol] + 2 Cl- [cytosol]

22. Intracellular_FADH2_transport
   FADH2 [extracellular] ⇌ FADH2 [cytosol]

23. fatty acid peroxisomal transport via ABC system
   Tetradecenoyl-CoA [extracellular] + H2O [extracellular] + ATP [cytosol] ⇌ ADP [cytosol] + Phosphate [cytosol] + H+ [cytosol] + Tetradecenoyl-CoA [cytosol]

24. Transport of dethiobiotin, mitochondrial
   Dethiobiotin [extracellular] ⇌ Dethiobiotin [cytosol]

25. Mitochondrial thiamine pyrophosphate carrier 1
   TPP [extracellular] ⇌ TPP [cytosol]

26. L-Prolinylglycine transport via diffusion (extracellular to periplasm)
   L-Prolinylglycine [extracellular] ⇌ L-Prolinylglycine [cytosol]

27. sphinganine 1-phosphate endoplasmic reticular transport
   Sphinganine 1-phosphate [extracellular] ⇌ Sphinganine 1-phosphate [cytosol]

28. sulfate transport exchange via proton symport
   H+ [extracellular] + Sulfite [extracellular] ⇌ H+ [cytosol] + Sulfite [cytosol]

29. Trans-Rxnavi-26524.Ce.Brachyexp.Cpd0-1133_Cpd0-1133
   Celloheptaose [extracellular] + H+ [extracellular] ⇌ H+ [cytosol] + Celloheptaose [cytosol]

30. manganese transport in via permease (no H+)
   Mn2+ [extracellular] ⇌ Mn2+ [cytosol]

31. Dipeptide transport (ala-gln)
   L-ala-L-gln [extracellular] ⇌ L-ala-L-gln [cytosol]

32. calcium (Ca+2) transport via diffusion (extracellular to periplasm)
   Ca2+ [extracellular] ⇌ Ca2+ [cytosol]

33. 3-Methyl-2-oxopentanoate transport, diffusion, mitochondrial
   3MOP [extracellular] ⇌ 3MOP [cytosol]

34. dAMP transport via diffusion (extracellular to periplasm)
   dAMP [extracellular] ⇌ dAMP [cytosol]

35. Dipeptide transport (ala-leu)
   L-ala-L-leu [extracellular] ⇌ L-ala-L-leu [cytosol]

36. Acyl-[acyl-carrier-protein] transporter, mitochondrial
   Acetyl-ACP [extracellular] ⇌ Acetyl-ACP [cytosol]

37. Dipeptide transport (ala-his)
   L-ala-L-his [extracellular] ⇌ L-ala-L-his [cytosol]

38. Dipeptide transport (met-ala)
   L-met-L-ala [extracellular] ⇌ L-met-L-ala [cytosol]

39. all-trans-Octaprenyl diphosphate
   Farnesylfarnesylgeraniol [extracellular] ⇌ Farnesylfarnesylgeraniol [cytosol]

40. magnesium (Mg+2) transport via diffusion (extracellular to periplasm), EC 1.A.35.-.-
   Mg [extracellular] ⇌ Mg [cytosol]

41. squalene endoplamic reticular transport
   Supraene [extracellular] ⇌ Supraene [cytosol]

42. 5-Methyltetrahydrofolate mitochondrial transport via diffusion
   5-Methyltetrahydrofolate [extracellular] ⇌ 5-Methyltetrahydrofolate [cytosol]

43. Trans-Rxnbwi-115637.Ce.Maizeexp.Asn_Asn
   H+ [extracellular] + L-Asparagine [extracellular] ⇌ H+ [cytosol] + L-Asparagine [cytosol]

44. Cotransport of L-alanine and H+
   2 L-Alanine [extracellular] + 2 H+ [extracellular] ⇌ 2 L-Alanine [cytosol] + 2 H+ [cytosol]

45. Cotransport of L-phenylalanine and H+
   2 L-Phenylalanine [extracellular] + 2 H+ [extracellular] ⇌ 2 L-Phenylalanine [cytosol] + 2 H+ [cytosol]

46. Nonpolar-Amino-Acid-Transporting Atpase, EC 3.6.3.22
   L-Valine [extracellular] + H2O [extracellular] + ATP [cytosol] → ADP [cytosol] + Phosphate [cytosol] + H+ [cytosol] + L-Valine [cytosol]

47. L-Lysine Transport Out Via Proton Antiport Reversible
   L-Lysine [extracellular] + H+ [extracellular] ⇌ L-Lysine [cytosol] + H+ [cytosol]

48. Cotransport of L-cysteine and H+
   2 H+ [extracellular] + 2 L-Cysteine [extracellular] ⇌ 2 H+ [cytosol] + 2 L-Cysteine [cytosol]

49. Trans-Rxnbwi-115637.Ce.Maizeexp.Tyr_Tyr, EC 2.A.3.1.-
   L-Tyrosine [extracellular] + H+ [extracellular] ⇌ H+ [cytosol] + L-Tyrosine [cytosol]

50. sodium independent glutamine/arginine exchange
   L-Arginine [extracellular] + L-Glutamine [extracellular] ⇌ L-Arginine [cytosol] + L-Glutamine [cytosol]

51. glucose transport via diffusion (extracellular to periplasm)
   D-Glucose [extracellular] ⇌ D-Glucose [cytosol]

52. L-threonine  via sodium symport (periplasm)
   L-Threonine [extracellular] + Na+ [extracellular] ⇌ L-Threonine [cytosol] + Na+ [cytosol]

53. tryptophan uptake
   L-Tryptophan [extracellular] ⇌ L-Tryptophan [cytosol]

54. Cotransport of L-serine and H+
   2 L-Serine [extracellular] + 2 H+ [extracellular] ⇌ 2 L-Serine [cytosol] + 2 H+ [cytosol]

55. Cotransport of L-glycine and H+
   2 Glycine [extracellular] + 2 H+ [extracellular] ⇌ 2 Glycine [cytosol] + 2 H+ [cytosol]

56. Cotransport of L-leucine and H+
   2 H+ [extracellular] + 2 L-Leucine [extracellular] ⇌ 2 H+ [cytosol] + 2 L-Leucine [cytosol]

57. aspartate-glutamate peroxisomal shuttle
   L-Glutamate [extracellular] + L-Aspartate [extracellular] ⇌ L-Glutamate [cytosol] + L-Aspartate [cytosol]

58. Trans-Rxnbwi-115637.Ce.Maizeexp.Ile_Ile
   H+ [extracellular] + L-Isoleucine [extracellular] ⇌ H+ [cytosol] + L-Isoleucine [cytosol]

59. Cotransport of L-histidine and H+
   2 H+ [extracellular] + 2 L-Histidine [extracellular] ⇌ 2 H+ [cytosol] + 2 L-Histidine [cytosol]

60. Cotransport of L-methionine and H+
   2 L-Methionine [extracellular] + 2 H+ [extracellular] ⇌ 2 L-Methionine [cytosol] + 2 H+ [cytosol]

61. Trans-Rxnbwi-115637.Ce.Maizeexp.Pro_Pro
   H+ [extracellular] + L-Proline [extracellular] ⇌ H+ [cytosol] + L-Proline [cytosol]

Subsystem: Transport